Organism: Helianthus annuus
Source: MapMan bin assignment (PLAZA 5.0)

Genes assigned to this bin (7):
HanXRQChr01g0009781 HanXRQChr05g0152321 HanXRQChr06g0175901 HanXRQChr08g0228191 HanXRQChr13g0399051 HanXRQChr14g0453761 HanXRQChr14g0453971

MapMan bin: Vesicle trafficking > post-Golgi trafficking > vesicle tethering > RAB-GTPase activities > E-class RAB GTPase
Identifier: 22.3.4.1.5
Parent bin: Vesicle trafficking > post-Golgi trafficking > vesicle tethering > RAB-GTPase activities
